Organism: Flavobacterium sandaracinum. Proteins placed by automatic annotation (unreviewed entries).

Sub-pathway: L-lysine from L-alpha-aminoadipate (fungal route)
Step 3 of 3: saccharopine dehydrogenase (NAD(+), L-lysine-forming) (EC 1.5.1.7). Genes: E0F91_05710 (A0A4R5D2K1)
  L-saccharopine + NAD(+) + H2O = L-lysine + 2-oxoglutarate + NADH + H(+) [RHEA:12440]

Pathway: L-lysine biosynthesis via AAA pathway (amino-acid biosynthesis) in Flavobacterium sandaracinum.
